# RNA biosynthesis > transcriptional regulation > transcription factor (SAP)

Organism: Helianthus annuus
Source: MapMan bin assignment (PLAZA 5.0)

Genes assigned to this bin (2):
- HanXRQChr04g0126551
- HanXRQChr11g0328881

Identifier: 15.5.46
Parent bin: RNA biosynthesis > transcriptional regulation
